Organism: Dyadobacter psychrotolerans. Proteins placed by automatic annotation (unreviewed entries).

Member: 6-carboxytetrahydropterin synthase (EC 4.1.2.50). Genes: E0F88_02230 (A0A4R5E0J2), E0F88_13620 (A0A4V2Z477)
  7,8-dihydroneopterin 3'-triphosphate + H2O = 6-carboxy-5,6,7,8-tetrahydropterin + triphosphate + acetaldehyde + 2 H(+) [RHEA:27966]
Member: 7-carboxy-7-deazaguanine synthase (EC 4.3.99.3). Genes: queE (E0F88_04980, A0A4R5DZY3)
  6-carboxy-5,6,7,8-tetrahydropterin + H(+) = 7-carboxy-7-carbaguanine + NH4(+) [RHEA:27974]

Pathway: 7-cyano-7-deazaguanine biosynthesis (purine metabolism) in Dyadobacter psychrotolerans.
